Organism: Coniophora puteana RWD-64-598 SS2. Proteins placed by automatic annotation (unreviewed entries).

Other members. Genes: CONPUDRAFT_104465 (A0A5M3MQ82)

Pathway: IMP biosynthesis via salvage pathway (purine metabolism) in Coniophora puteana RWD-64-598 SS2.
